# Pantothenate and CoA biosynthesis - Paraburkholderia acidisoli
KEGG pathway pacs00770
Organism: Paraburkholderia acidisoli (Prokaryotes > Bacteria > Betaproteobacteria > Paraburkholderia)
The steps and any description are KEGG's general ones. This genome's genes are matched to them by orthology.
Class: Metabolism > Metabolism of cofactors and vitamins

Pantothenate biosynthesis, valine/L-aspartate => pantothenate (module M00119, complete in this genome):
1) L-Valine <=> 3-Methyl-2-oxobutanoic acid. L-Valine + 2-Oxoglutarate <=> 3-Methyl-2-oxobutanoic acid + L-Glutamate (R01214, EC 2.6.1.42). Catalysed by branched-chain amino acid aminotransferase: FAZ98_11255.
2) 3-Methyl-2-oxobutanoic acid => 2-Dehydropantoate. 5,10-Methylenetetrahydrofolate + 3-Methyl-2-oxobutanoic acid + H2O <=> Tetrahydrofolate + 2-Dehydropantoate (R01226, EC 2.1.2.11). Catalysed by 3-methyl-2-oxobutanoate hydroxymethyltransferase: panB (FAZ98_02420).
3) 2-Dehydropantoate <=> (R)-Pantoate. (R)-Pantoate + NADP+ <=> 2-Dehydropantoate + NADPH + H+ (R02472, EC 1.1.1.169). Catalysed by 2-dehydropantoate 2-reductase: panE (FAZ98_11585), FAZ98_17205, FAZ98_18715, FAZ98_19430, FAZ98_24900, FAZ98_25780.
4) New starting compound: L-Aspartate => beta-Alanine. L-Aspartate <=> beta-Alanine + CO2 (R00489, EC 4.1.1.11). Catalysed by aspartate 1-decarboxylase: FAZ98_03510.
5) (R)-Pantoate + beta-Alanine => Pantothenate. ATP + (R)-Pantoate + beta-Alanine <=> AMP + Diphosphate + Pantothenate (R02473, EC 6.3.2.1). Catalysed by pantoate--beta-alanine ligase: FAZ98_03515.

Coenzyme A biosynthesis, pantothenate => CoA (module M00120, complete in this genome):
1) Pantothenate => D-4'-Phosphopantothenate. ATP + Pantothenate <=> ADP + D-4'-Phosphopantothenate (R03018, EC 2.7.1.33). Catalysed by type III pantothenate kinase: FAZ98_01015.
2) D-4'-Phosphopantothenate => (R)-4'-Phosphopantothenoyl-L-cysteine. CTP + D-4'-Phosphopantothenate + L-Cysteine <=> CMP + Diphosphate + (R)-4'-Phosphopantothenoyl-L-cysteine (R04231, EC 6.3.2.5). Catalysed by phosphopantothenoylcysteine decarboxylase / phosphopantothenate---cysteine ligase: coaBC (FAZ98_10660).
3) (R)-4'-Phosphopantothenoyl-L-cysteine => Pantetheine 4'-phosphate. (R)-4'-Phosphopantothenoyl-L-cysteine <=> Pantetheine 4'-phosphate + CO2 (R03269, EC 4.1.1.36). Catalysed by phosphopantothenoylcysteine decarboxylase / phosphopantothenate---cysteine ligase: coaBC.
4) Pantetheine 4'-phosphate <=> Dephospho-CoA. ATP + Pantetheine 4'-phosphate <=> Diphosphate + Dephospho-CoA (R03035, EC 2.7.7.3). Catalysed by pantetheine-phosphate adenylyltransferase: coaD (FAZ98_01370).
5) Dephospho-CoA => CoA. ATP + Dephospho-CoA <=> ADP + CoA (R00130, EC 2.7.1.24). Catalysed by dephospho-CoA kinase: FAZ98_12045.

Pyrimidine degradation, uracil => beta-alanine, thymine => 3-aminoisobutanoate (module M00046, complete in this genome):
1) Uracil <=> 5,6-Dihydrouracil. 5,6-Dihydrouracil + NAD+ <=> Uracil + NADH + H+ (R00977, EC 1.3.1.1). Catalysed by dihydropyrimidine dehydrogenase (NAD+) subunit PreT: FAZ98_22670; dihydropyrimidine dehydrogenase (NAD+) subunit PreA: preA (FAZ98_22665).
2) 5,6-Dihydrouracil => 3-Ureidopropionate. 5,6-Dihydrouracil + H2O <=> 3-Ureidopropionate (R02269, EC 3.5.2.2). Catalysed by dihydropyrimidinase: hydA (FAZ98_22655).
3) 3-Ureidopropionate => beta-Alanine. 3-Ureidopropionate + H2O <=> beta-Alanine + CO2 + Ammonia (R00905, EC 3.5.1.6). Catalysed by beta-ureidopropionase / N-carbamoyl-L-amino-acid hydrolase: FAZ98_03870, FAZ98_22675, FAZ98_26175, FAZ98_28215.
4) New starting compound: Thymine => (R)-5,6-Dihydrothymine. (R)-5,6-Dihydrothymine + NAD+ <=> Thymine + NADH + H+ (R11026, EC 1.3.1.1). Catalysed by dihydropyrimidine dehydrogenase (NAD+) subunit PreT: FAZ98_22670; dihydropyrimidine dehydrogenase (NAD+) subunit PreA: preA.
5) (R)-5,6-Dihydrothymine => (R)-3-Ureidoisobutyrate. (R)-5,6-Dihydrothymine + H2O <=> (R)-3-Ureidoisobutyrate (R03055, EC 3.5.2.2). Catalysed by dihydropyrimidinase: hydA.
6) (R)-3-Ureidoisobutyrate => (R)-3-Amino-2-methylpropanoate. (R)-3-Ureidoisobutyrate + H2O <=> (R)-3-Amino-2-methylpropanoate + CO2 + Ammonia (R04666, EC 3.5.1.6). Catalysed by beta-ureidopropionase / N-carbamoyl-L-amino-acid hydrolase: FAZ98_03870, FAZ98_22675, FAZ98_26175, FAZ98_28215.

Further reactions:
  3-Aminopropanal => beta-Alanine. 3-Aminopropanal + NAD+ + H2O <=> beta-Alanine + NADH + H+ (R00904, EC 1.2.1.3). Catalysed by aldehyde dehydrogenase (NAD+): FAZ98_03640, FAZ98_09110, FAZ98_24635, FAZ98_25555, FAZ98_32600.
  CoA + Apo-[acyl-carrier protein] => Acyl-carrier protein + Adenosine 3',5'-bisphosphate. CoA + Apo-[acyl-carrier protein] <=> Adenosine 3',5'-bisphosphate + Acyl-carrier protein (R01625, EC 2.7.8.7, 2.7.8.-). Catalysed by holo-[acyl-carrier protein] synthase: FAZ98_09265; 4'-phosphopantetheinyl transferase: FAZ98_02940.
  Pyruvate => (S)-2-Acetolactate. (S)-2-Acetolactate + CO2 <=> 2 Pyruvate (R00226, EC 2.2.1.6). Catalysed by acetolactate synthase I/II/III large subunit: FAZ98_04055, FAZ98_04340, FAZ98_16350, FAZ98_17750, FAZ98_25885, FAZ98_30635; acetolactate synthase I/III small subunit: ilvN (FAZ98_04345).
  (S)-2-Acetolactate => (R)-2,3-Dihydroxy-3-methylbutanoate. (R)-2,3-Dihydroxy-3-methylbutanoate + NADP+ <=> (S)-2-Acetolactate + NADPH + H+ (R04439, EC 1.1.1.86). Catalysed by ketol-acid reductoisomerase: ilvC (FAZ98_04350).
  (R)-2,3-Dihydroxy-3-methylbutanoate => 3-Methyl-2-oxobutanoic acid. (R)-2,3-Dihydroxy-3-methylbutanoate <=> 3-Methyl-2-oxobutanoic acid + H2O (R04441, EC 4.2.1.9). Catalysed by dihydroxy-acid dehydratase: ilvD (FAZ98_03410), ilvD (FAZ98_15320), ilvD (FAZ98_29590).
  Pantetheine => Pantetheine 4'-phosphate. ATP + Pantetheine <=> ADP + Pantetheine 4'-phosphate (R02971, EC 2.7.1.33). Catalysed by type III pantothenate kinase: FAZ98_01015.
  N-((R)-Pantothenoyl)-L-cysteine => (R)-4'-Phosphopantothenoyl-L-cysteine. ATP + N-((R)-Pantothenoyl)-L-cysteine <=> ADP + (R)-4'-Phosphopantothenoyl-L-cysteine (R04391, EC 2.7.1.33). Catalysed by type III pantothenate kinase: FAZ98_01015.

Modules complete in this genome:
  Valine/isoleucine biosynthesis, pyruvate => valine / 2-oxobutanoate => isoleucine (M00019)
  Pyrimidine degradation, uracil => beta-alanine, thymine => 3-aminoisobutanoate (M00046)
  Pantothenate biosynthesis, valine/L-aspartate => pantothenate (M00119)
  Coenzyme A biosynthesis, pantothenate => CoA (M00120)
